Heme O biosynthesis in Alteromonas australica

Class: Porphyrin-containing compound metabolism. Proteins placed by automatic annotation (unreviewed entries).

Sub-pathway: heme O from protoheme
Step 1 of 1: heme o synthase (EC 2.5.1.141). Genes: cyoE (EP13_18815, A0A075P4G9)
  heme b + (2E,6E)-farnesyl diphosphate + H2O = Fe(II)-heme o + diphosphate [RHEA:28070]
